# Protein biosynthesis > ribosome biogenesis > large ribosomal subunit (LSU) > LSU processome > pre-60S ribosomal subunit nuclear assembly

Organism: Brassica oleracea
Source: MapMan bin assignment (PLAZA 5.0)

Protein biosynthesis > ribosome biogenesis > large ribosomal subunit (LSU) > LSU processome > pre-60S ribosomal subunit nuclear assembly > assembly factor (SSF1) (2):
BolC3t18792H, BolC9t53745H

Protein biosynthesis > ribosome biogenesis > large ribosomal subunit (LSU) > LSU processome > pre-60S ribosomal subunit nuclear assembly > PES-BOP1-WDR12 (PeBoW) complex (3):
- BolC4t22236H
- BolC3t13270H
- BolC3t15332H

Protein biosynthesis > ribosome biogenesis > large ribosomal subunit (LSU) > LSU processome > pre-60S ribosomal subunit nuclear assembly > ARPF2-ARRS1 assembly complex (5):
- BolC1t03963H
- BolC3t14862H
- BolC4t22574H
- BolC4t28140H
- BolC7t41857H

Protein biosynthesis > ribosome biogenesis > large ribosomal subunit (LSU) > LSU processome > pre-60S ribosomal subunit nuclear assembly > assembly factor (NLE) (4):
BolC2t08070H, BolC7t45366H, BolC9t59770H, BolC9t57121H

Protein biosynthesis > ribosome biogenesis > large ribosomal subunit (LSU) > LSU processome > pre-60S ribosomal subunit nuclear assembly > assembly factor (RID3) (5):
- BolC8t50036H
- BolC1t03049H
- BolC5t33917H
- BolC1t03645H
- BolC2t09595H

Protein biosynthesis > ribosome biogenesis > large ribosomal subunit (LSU) > LSU processome > pre-60S ribosomal subunit nuclear assembly > regulatory GTPase (NOG1) (3):
- BolC5t29072H
- BolC5t29592H
- BolC8t46950H

Protein biosynthesis > ribosome biogenesis > large ribosomal subunit (LSU) > LSU processome > pre-60S ribosomal subunit nuclear assembly > regulatory GTPase (NUG2) (1):
- BolC6t36608H

Protein biosynthesis > ribosome biogenesis > large ribosomal subunit (LSU) > LSU processome > pre-60S ribosomal subunit nuclear assembly > assembly factor (NOP4) (1):
BolC8t51714H

Protein biosynthesis > ribosome biogenesis > large ribosomal subunit (LSU) > LSU processome > pre-60S ribosomal subunit nuclear assembly > assembly factor (NSA1) (2):
- BolC3t19835H
- BolC5t31537H

Protein biosynthesis > ribosome biogenesis > large ribosomal subunit (LSU) > LSU processome > pre-60S ribosomal subunit nuclear assembly > assembly factor (RPF1) (1):
BolC9t53054H

Protein biosynthesis > ribosome biogenesis > large ribosomal subunit (LSU) > LSU processome > pre-60S ribosomal subunit nuclear assembly > assembly factor (EBP2) (3):
BolC1t04121H, BolC3t17533H, BolC5t32786H

Protein biosynthesis > ribosome biogenesis > large ribosomal subunit (LSU) > LSU processome > pre-60S ribosomal subunit nuclear assembly > assembly factor (NOP16) (2):
- BolC5t28931H
- BolC8t46828H

Protein biosynthesis > ribosome biogenesis > large ribosomal subunit (LSU) > LSU processome > pre-60S ribosomal subunit nuclear assembly > assembly factor (NOP15) (2):
BolC2t06157H, BolC9t59963H

Protein biosynthesis > ribosome biogenesis > large ribosomal subunit (LSU) > LSU processome > pre-60S ribosomal subunit nuclear assembly > assembly factor (SMO4) (2):
BolC4t28327H, BolC4t21844H

Protein biosynthesis > ribosome biogenesis > large ribosomal subunit (LSU) > LSU processome > pre-60S ribosomal subunit nuclear assembly > regulatory GTPase (NUG1/NSN1) (3):
BolC1t05572H, BolC5t34681H, BolC3t16532H

Identifier: 17.1.2.2.1
Parent bin: Protein biosynthesis > ribosome biogenesis > large ribosomal subunit (LSU) > LSU processome
Child terms with annotated genes: Protein biosynthesis > ribosome biogenesis > large ribosomal subunit (LSU) > LSU processome > pre-60S ribosomal subunit nuclear assembly > assembly factor (SSF1) (2); Protein biosynthesis > ribosome biogenesis > large ribosomal subunit (LSU) > LSU processome > pre-60S ribosomal subunit nuclear assembly > PES-BOP1-WDR12 (PeBoW) complex (3); Protein biosynthesis > ribosome biogenesis > large ribosomal subunit (LSU) > LSU processome > pre-60S ribosomal subunit nuclear assembly > ARPF2-ARRS1 assembly complex (5); Protein biosynthesis > ribosome biogenesis > large ribosomal subunit (LSU) > LSU processome > pre-60S ribosomal subunit nuclear assembly > assembly factor (NLE) (4); Protein biosynthesis > ribosome biogenesis > large ribosomal subunit (LSU) > LSU processome > pre-60S ribosomal subunit nuclear assembly > assembly factor (RID3) (5); Protein biosynthesis > ribosome biogenesis > large ribosomal subunit (LSU) > LSU processome > pre-60S ribosomal subunit nuclear assembly > regulatory GTPase (NOG1) (3); Protein biosynthesis > ribosome biogenesis > large ribosomal subunit (LSU) > LSU processome > pre-60S ribosomal subunit nuclear assembly > regulatory GTPase (NUG2) (1); Protein biosynthesis > ribosome biogenesis > large ribosomal subunit (LSU) > LSU processome > pre-60S ribosomal subunit nuclear assembly > assembly factor (NOP4) (1); Protein biosynthesis > ribosome biogenesis > large ribosomal subunit (LSU) > LSU processome > pre-60S ribosomal subunit nuclear assembly > assembly factor (NSA1) (2); Protein biosynthesis > ribosome biogenesis > large ribosomal subunit (LSU) > LSU processome > pre-60S ribosomal subunit nuclear assembly > assembly factor (RPF1) (1); Protein biosynthesis > ribosome biogenesis > large ribosomal subunit (LSU) > LSU processome > pre-60S ribosomal subunit nuclear assembly > assembly factor (EBP2) (3); Protein biosynthesis > ribosome biogenesis > large ribosomal subunit (LSU) > LSU processome > pre-60S ribosomal subunit nuclear assembly > assembly factor (NOP16) (2); Protein biosynthesis > ribosome biogenesis > large ribosomal subunit (LSU) > LSU processome > pre-60S ribosomal subunit nuclear assembly > assembly factor (NOP15) (2); Protein biosynthesis > ribosome biogenesis > large ribosomal subunit (LSU) > LSU processome > pre-60S ribosomal subunit nuclear assembly > assembly factor (SMO4) (2); Protein biosynthesis > ribosome biogenesis > large ribosomal subunit (LSU) > LSU processome > pre-60S ribosomal subunit nuclear assembly > regulatory GTPase (NUG1/NSN1) (3)
